Oxidoreductases: oxidizing metal ions (EC 1.16) in the metabolic network rhea_CAEEL of Caenorhabditis elegans

- [methionine synthase] reductase: 2 methylcob(III)alamin-[methionine synthase] + 2 S-adenosyl-L-homocysteine + NADP(+) <=> 2 cob(II)alamin-[methionine synthase] + 2 S-adenosyl-L-methionine + NADPH [generic compartment 1]. Genes: mtrr-1. EC 1.16.1.8
- ferroxidase: 4 Fe(2+) + 4 H(+) + O2 <=> 4 Fe(3+) + 2 H2O [generic compartment 1]. Genes: frh-1. EC 1.16.3.1
